One subsystem of EMBL GEMs Bacillus psychrosaccharolyticus ATCC 23296, a genome-scale metabolic model of Bacillus psychrosaccharolyticus ATCC 23296: 13 reactions and 8 genes.
The model file names no subsystems; reactions are grouped by the subsystem or pathway that their identifiers have in BiGG, VMH, KEGG or MetaCyc, so a group may be only a fragment of its pathway.

1. 3  nucleotidase  3  AMP, EC 3.1.3.6
   H2O + 3'-AMP => Adenosine + Phosphate  (cytosol)
   Genes: WP_081704848.1

2. 3  nucleotidase  3  UMP, EC 3.1.3.6
   H2O + 3'-UMP => Phosphate + Uridine  (cytosol)
   Genes: WP_081704848.1

3. 3  nucleotidase  3  cMP, EC 3.1.3.6
   H2O + 3'-cmp => Cytidine + Phosphate  (cytosol)
   Genes: WP_081704848.1

4. 3  nucleotidase  guanosine 3  phosphate, EC 3.1.3.6
   H2O + 3'-GMP => Guanosine + Phosphate  (cytosol)
   Genes: WP_081704848.1

5. Deoxycytidine kinase, EC 2.7.1.145, 2.7.1.213, 2.7.1.74
   ATP + Deoxycytidine => ADP + DCMP + H+  (cytosol)
   Genes: WP_040374033.1

6. Deoxyinosine kinase
   ATP + Deoxyinosine => ADP + DIMP  (cytosol)
   Genes: WP_040374034.1

7. NAD kinase  GTP, EC 2.7.1.23
   GTP + Nicotinamide adenine dinucleotide => GDP + H+ + Nicotinamide adenine dinucleotide phosphate  (cytosol)
   Genes: WP_040373267.1

8. NAD kinase  dATP, EC 2.7.1.23
   DATP + Nicotinamide adenine dinucleotide => DADP + H+ + Nicotinamide adenine dinucleotide phosphate  (cytosol)
   Genes: WP_040373267.1

9. NAD kinase  dGTP, EC 2.7.1.23
   DGTP + Nicotinamide adenine dinucleotide => DGDP + H+ + Nicotinamide adenine dinucleotide phosphate  (cytosol)
   Genes: WP_040373267.1

10. NAD kinase  dCTP, EC 2.7.1.23
   DCTP + Nicotinamide adenine dinucleotide => DCDP + H+ + Nicotinamide adenine dinucleotide phosphate  (cytosol)
   Genes: WP_040373267.1

11. NAD kinase  dTTP, EC 2.7.1.23
   DTTP + Nicotinamide adenine dinucleotide => DTDP + H+ + Nicotinamide adenine dinucleotide phosphate  (cytosol)
   Genes: WP_040373267.1

12. Phosphoribosylformylglycinamidine synthase, EC 6.3.5.3
   ATP + N2-Formyl-N1-(5-phospho-D-ribosyl)glycinamide + L-Glutamine + H2O => ADP + 2-(Formamido)-N1-(5-phospho-D-ribosyl)acetamidine + L-Glutamate + 2 H+ + Phosphate  (cytosol)
   Genes: WP_040375245.1 and WP_040375246.1 and WP_040375247.1

13. Phosphoribosylaminoimidazole synthetase, EC 6.3.3.1
   ATP + 2-(Formamido)-N1-(5-phospho-D-ribosyl)acetamidine => ADP + 5-amino-1-(5-phospho-D-ribosyl)imidazole + H+ + Phosphate  (cytosol)
   Genes: WP_040375243.1

Genes: WP_081704848.1, WP_040374033.1, WP_040374034.1, WP_040373267.1, WP_040375243.1, WP_040375245.1, WP_040375246.1, WP_040375247.1

Subsystem: Nucleotides and nucleic acids